Dimethylallyl diphosphate biosynthesis in Salipiger abyssi

Class: Isoprenoid biosynthesis. Proteins placed by automatic annotation (unreviewed entries).

Sub-pathway: dimethylallyl diphosphate from (2E)-4-hydroxy-3-methylbutenyl diphosphate
Step 1 of 1: 4-hydroxy-3-methylbut-2-enyl diphosphate reductase (EC 1.17.7.4). Genes: ispH (Ga0080574_TMP2834, A0A1P8UUW3)
  isopentenyl diphosphate + 2 oxidized [2Fe-2S]-[ferredoxin] + H2O = (2E)-4-hydroxy-3-methylbut-2-enyl diphosphate + 2 reduced [2Fe-2S]-[ferredoxin] + 2 H(+) [RHEA:24488]
  dimethylallyl diphosphate + 2 oxidized [2Fe-2S]-[ferredoxin] + H2O = (2E)-4-hydroxy-3-methylbut-2-enyl diphosphate + 2 reduced [2Fe-2S]-[ferredoxin] + 2 H(+) [RHEA:24825]

Sub-pathway: dimethylallyl diphosphate from isopentenyl diphosphate
Step 1 of 1: isopentenyl-diphosphate Delta-isomerase (EC 5.3.3.2). Genes: idi (Ga0080574_TMP2304, A0A1P8UTF8)
  isopentenyl diphosphate = dimethylallyl diphosphate [RHEA:23284]
